Organism: Abyssogena phaseoliformis symbiont OG214, genome GCF_016592595.1 (Gammaproteobacteria); 32 of 33 orthologous groups of one pathway present.

- RplA, Ribosomal protein L1 (COG0081): CVPH_RS06285 (WP_201340876.1, 231 aa)
- RplC, Ribosomal protein L3 (COG0087): CVPH_RS07810 (WP_201341196.1, 236 aa)
- RplD, Ribosomal protein L4 (COG0088): CVPH_RS07805 (WP_201341195.1, 204 aa)
- RplE, Ribosomal protein L5 (COG0094): CVPH_RS07750 (WP_201341185.1, 179 aa)
- RplF, Ribosomal protein L6P/L9E (COG0097): CVPH_RS07735 (WP_201341183.1, 181 aa)
- RplI, Ribosomal protein L9 (COG0359): CVPH_RS03095 (WP_201342023.1, 150 aa)
- RplJ, Ribosomal protein L10 (COG0244): CVPH_RS06280 (WP_201340875.1, 174 aa)
- RplK, Ribosomal protein L11 (COG0080): CVPH_RS06290 (WP_201340877.1, 142 aa)
- RplL, Ribosomal protein L7/L12 (COG0222): CVPH_RS06275 (WP_201340874.1, 125 aa)
- RplM, Ribosomal protein L13 (COG0102): CVPH_RS07140 (WP_201341085.1, 142 aa)
- RplN, Ribosomal protein L14 (COG0093): CVPH_RS07760 (WP_201341187.1, 122 aa)
- RplO, Ribosomal protein L15 (COG0200): CVPH_RS07715 (WP_201342458.1, 144 aa)
- RplP, Ribosomal protein L16/L10AE (COG0197): CVPH_RS07775 (WP_201341189.1, 136 aa)
- RplQ, Ribosomal protein L17 (COG0203): CVPH_RS07680 (WP_201341175.1, 131 aa)
- RplR, Ribosomal protein L18 (COG0256): CVPH_RS07730 (WP_201341182.1, 115 aa)
- RplS, Ribosomal protein L19 (COG0335): CVPH_RS06785 (WP_201340988.1, 117 aa)
- RplT, Ribosomal protein L20 (COG0292): CVPH_RS03670 (WP_201342162.1, 119 aa)
- RplU, Ribosomal protein L21 (COG0261): CVPH_RS07035 (WP_201341067.1, 103 aa)
- RplV, Ribosomal protein L22 (COG0091): CVPH_RS07785 (WP_201341191.1, 110 aa)
- RplW, Ribosomal protein L23 (COG0089): CVPH_RS07800 (WP_201341194.1, 96 aa)
- RplX, Ribosomal protein L24 (COG0198): CVPH_RS07755 (WP_201341186.1, 103 aa)
- RplY, Ribosomal protein L25 (general stress protein Ctc) (COG1825): CVPH_RS09695 (WP_201341504.1, 226 aa)
- RpmA, Ribosomal protein L27 (COG0211): CVPH_RS07030 (WP_201341066.1, 85 aa)
- RpmB, Ribosomal protein L28 (COG0227): CVPH_RS07590 (WP_201341160.1, 78 aa)
- RpmC, Ribosomal protein L29 (COG0255): CVPH_RS07770 (WP_201341188.1, 62 aa)
- RpmD, Ribosomal protein L30/L7E (COG1841): CVPH_RS07720 (WP_201341180.1, 108 aa)
- RpmE, Ribosomal protein L31 (COG0254): CVPH_RS09275 (WP_201341433.1, 70 aa)
- RpmF, Ribosomal protein L32 (COG0333): CVPH_RS04915 (WP_201342375.1, 65 aa)
- RpmG, Ribosomal protein L33 (COG0267): CVPH_RS07585 (WP_201341159.1, 51 aa)
- RpmH, Ribosomal protein L34 (COG0230): CVPH_RS09405 (WP_201341451.1, 46 aa)
- RpmI, Ribosomal protein L35 (COG0291): CVPH_RS03665 (WP_201342420.1, 65 aa)
- RpmJ, Ribosomal protein L36 (COG0257): CVPH_RS07705 (WP_010646235.1, 37 aa)
Not found in this genome: RplB (COG0090)

Pathway or system: Ribosome 50S subunit.
